One subsystem of 9785 (GEMsforTrophicLevels), a genome-scale metabolic model of Loxodonta africana: 17 reactions and 16 genes.

1. Medium-Chain Acyl Coenzyme A Dehydrogenase, EC 1.3.8.7, 1.3.8.8, 1.3.8.9, 1.3.99.-
   (13Z)-eicosenoyl-CoA + FAD → FADH2 + trans,cis-2,13-eicosadienoyl-CoA  (mitochondria)
   Genes: ACADM or ACAD9 or ACADL or ACADVL

2. Enoyl Coenzyme A Hydratase, EC 4.2.1.17
   H2O + trans,cis-2,13-eicosadienoyl-CoA → 3(S)-hydroxy-13-cis-eicosenoyl-CoA  (mitochondria)
   Genes: HADHA and EHHADH and ECHS1

3. 3-Hydroxyacyl Coenzyme A Dehydrogenase, EC 1.1.1.35, 1.1.1.211
   3(S)-hydroxy-13-cis-eicosenoyl-CoA + NAD+ → 3-oxo-13-cis-eicosenoyl-CoA + H+ + NADH  (mitochondria)
   Genes: HSD17B10 and HADHA and HADH

4. Acetyl Coenzyme A C-Acyltransferase, EC 2.3.1.16, 1.1.1.211
   3-oxo-13-cis-eicosenoyl-CoA + CoA → acetyl-CoA + cis-vaccenoyl-CoA  (mitochondria)
   Genes: HADHA and HADHB and ACAA2

5. Medium-Chain Acyl Coenzyme A Dehydrogenase, EC 1.3.8.7, 1.3.8.8, 1.3.8.9, 1.3.99.-
   cis-vaccenoyl-CoA + FAD → FADH2 + trans,cis-octadeca-2,11-dienoyl-CoA  (mitochondria)
   Genes: ACADM or ACAD9 or ACADL or ACADVL

6. Enoyl Coenzyme A Hydratase, EC 4.2.1.17
   H2O + trans,cis-octadeca-2,11-dienoyl-CoA → (S)-3-hydroxy-11-cis-octadecenoyl-CoA  (mitochondria)
   Genes: HADHA and EHHADH and ECHS1

7. 3-Hydroxyacyl Coenzyme A Dehydrogenase, EC 1.1.1.35, 1.1.1.211
   (S)-3-hydroxy-11-cis-octadecenoyl-CoA + NAD+ → 3-oxo-11-cis-octadecenoyl-CoA + H+ + NADH  (mitochondria)
   Genes: HSD17B10 and HADHA and HADH

8. Acetyl Coenzyme A C-Acyltransferase, EC 2.3.1.16, 1.1.1.211
   3-oxo-11-cis-octadecenoyl-CoA + CoA → acetyl-CoA + palmitoleoyl-CoA  (mitochondria)
   Genes: HADHA and HADHB and ACAA2

9. HMR_3250, EC 1.3.8.7, 1.3.8.8, 1.3.8.9, 1.3.99.-
   FAD + palmitoleoyl-CoA → FADH2 + trans,cis-hexadeca-2,9-dienoyl-CoA  (mitochondria)
   Genes: ACADM or ACAD9 or ACADL or ACADVL
   Evidence: PMID 1047780, 8973539, 11135616

10. HMR_3252, EC 4.2.1.17
   H2O + trans,cis-hexadeca-2,9-dienoyl-CoA → (S)-3-hydroxypalmitoleoyl-CoA  (mitochondria)
   Genes: HADHA and EHHADH and ECHS1
   Evidence: PMID 9920399, 10407780, 9568246, 7923814

11. HMR_3254, EC 1.1.1.35, 1.1.1.211
   (S)-3-hydroxypalmitoleoyl-CoA + NAD+ → 3-oxopalmitoleoyl-CoA + H+ + NADH  (mitochondria)
   Genes: HSD17B10 and HADHA and HADH
   Evidence: PMID 7923814, 8319713, 11427448, 9920399

12. HMR_3256, EC 2.3.1.16, 1.1.1.211
   3-oxopalmitoleoyl-CoA + CoA → (7Z)-tetradecenoyl-CoA + acetyl-CoA  (mitochondria)
   Genes: HADHA and HADHB and ACAA2
   Evidence: PMID 7923814, 9920399, 9568246

13. HMR_3258, EC 1.3.8.7, 1.3.8.8, 1.3.8.9, 1.3.99.-
   (7Z)-tetradecenoyl-CoA + FAD → FADH2 + trans,cis-myristo-2,7-dienoyl-CoA  (mitochondria)
   Genes: ACADM or ACAD9 or ACADL or ACADVL
   Evidence: PMID 1047780, 8973539, 11135616

14. HMR_3260, EC 4.2.1.17
   H2O + trans,cis-myristo-2,7-dienoyl-CoA → cis-(3S)-hydroxytetradec-7-enoyl-CoA  (mitochondria)
   Genes: HADHA and EHHADH and ECHS1
   Evidence: PMID 9568246, 7923814, 9920399, 10407780

15. HMR_3262, EC 1.1.1.35, 1.1.1.211
   cis-(3S)-hydroxytetradec-7-enoyl-CoA + NAD+ → 3-oxomyrist-7-enoyl-CoA + H+ + NADH  (mitochondria)
   Genes: HSD17B10 and HADHA and HADH
   Evidence: PMID 8319713, 11427448, 9920399, 7923814

16. HMR_3264, EC 2.3.1.16, 1.1.1.211
   3-oxomyrist-7-enoyl-CoA + CoA → (5Z)-dodecenoyl-CoA + acetyl-CoA  (mitochondria)
   Genes: HADHA and HADHB and ACAA2
   Evidence: PMID 9920399, 9568246, 7923814

17. HMR_3272, EC 5.3.3.8, 5.3.3.-
   (2E)-dodecenoyl-CoA ⇌ (5Z)-dodecenoyl-CoA  (mitochondria)
   Genes: ECI2 or ECI1 or ENSLAFG00000018569 or LOC100655872 or ENSLAFG00000029243
   Evidence: PMID 8486162

Genes: ACADM, ACAD9, ACADL, ACADVL, HADHA, EHHADH, ECHS1, HSD17B10, HADH, HADHB, ACAA2, ECI2, ECI1, ENSLAFG00000018569, LOC100655872, ENSLAFG00000029243

Subsystem: Beta oxidation of unsaturated fatty acids (n-7) (mitochondrial)